MapMan bin: RNA processing > organelle machinery > RNA modification > C-to-U RNA editing > PPR-type RNA editing factor activities > RNA editing factor (PGN)
Species: Actinidia chinensis
Database: MapMan bin assignment (PLAZA 5.0)
Identifier: 16.11.3.3.4.64
Parent bin: RNA processing > organelle machinery > RNA modification > C-to-U RNA editing > PPR-type RNA editing factor activities

Genes assigned to this bin (1):
- Actinidia16879
